L-tryptophan degradation via kynurenine pathway in Parastrongyloides trichosuri

Class: Amino-acid degradation. Proteins placed by automatic annotation (unreviewed entries).

Sub-pathway: L-kynurenine from L-tryptophan
Step 1 of 2: tryptophan 2,3-dioxygenase (EC 1.13.11.11). Genes: A0A0N4ZPN2
  L-tryptophan + O2 = N-formyl-L-kynurenine [RHEA:24536]
